CD3G
Organism: Homo sapiens
Evidence: text mining, prediction, high-throughput screens or automatic expansion of pathway diagrams; not curated as such by hand
Identifier: P09693
Protein name: T-cell surface glycoprotein CD3 gamma chain

Text-mined or predicted regulation:
1. IGF1R (Insulin-like growth factor 1 receptor) acts on CD3G [NetworKIN; PMID 17570479]
2. Signalling regulators without a cited paper, each acts on CD3G: SRC [Li2012]
3. Transcription factors without a cited paper, each regulates transcription of CD3G: CEBPA, CTCF, ETS1 [PAZAR, DoRothEA confidence D]
4. Phosphorylation at Ser145 by PRKCB [KEA; PMID 17570479]
5. Phosphorylation at Tyr160 by SRC [Li2012]
6. Phosphorylation at Tyr171 by FYN [KEA; PMID 17570479]; IGF1R [KEA; PMID 17570479]; SRC [Li2012]